Glycogen biosynthesis in Ramazzottius varieornatus

Class: Glycan biosynthesis. Proteins placed by automatic annotation (unreviewed entries).

Member: glycogen(starch) synthase (EC 2.4.1.11). Genes: RvY_08793-1 (RvY_08793, A0A1D1V734), RvY_07755-1 (RvY_07755, A0A1D1VCQ6)
  [(1->4)-alpha-D-glucosyl](n) + UDP-alpha-D-glucose = [(1->4)-alpha-D-glucosyl](n+1) + UDP + H(+) [RHEA:18549]
Member: UTP--glucose-1-phosphate uridylyltransferase (EC 2.7.7.9). Genes: RvY_10163-1 (RvY_10163, A0A1D1VBW1)
  alpha-D-glucose 1-phosphate + UTP + H(+) = UDP-alpha-D-glucose + diphosphate [RHEA:19889]
